Sphingolipid metabolism - Daphnia pulicaria
KEGG pathway dpz00600
Organism: Daphnia pulicaria (Eukaryotes > Animals > other Arthropods > Crustaceans)
Genes are placed on KEGG's reference pathway by orthology. The organism may not use every step.
Class: Metabolism > Lipid metabolism

## Sphingosine biosynthesis (module M00099, complete in this genome)
(1) Palmitoyl-CoA => 3-Dehydrosphinganine. Palmitoyl-CoA + L-Serine <=> 3-Dehydrosphinganine + CoA + CO2 (R01281, EC 2.3.1.50). Catalysed by serine palmitoyltransferase: lace (124341013), Spt-I (124342365).
(2) 3-Dehydrosphinganine => Sphinganine. Sphinganine + NADP+ <=> 3-Dehydrosphinganine + NADPH + H+ (R02978, EC 1.1.1.102). Catalysed by 3-dehydrosphinganine reductase: Kdsr (124341204).
(3) Sphinganine => Dihydroceramide. Acyl-CoA + Sphinganine <=> CoA + Dihydroceramide (R06517, EC 2.3.1.291). Catalysed by sphingoid base N-palmitoyltransferase: 124343275, 124328452, 124325367.
(4) Dihydroceramide => N-Acylsphingosine. Dihydroceramide + 2 Ferrocytochrome b5 + Oxygen + 2 H+ <=> N-Acylsphingosine + 2 Ferricytochrome b5 + 2 H2O (R06519, EC 1.14.19.17). Catalysed by sphingolipid 4-desaturase/C4-monooxygenase: ifc (124311288).
(5) N-Acylsphingosine => Sphingosine. N-Acylsphingosine + H2O <=> Fatty acid + Sphingosine (R01494, EC 3.5.1.23). Catalysed by acid ceramidase: 124344579; neutral ceramidase: 124349506, 124349508.

## Sphingosine degradation (module M00100, complete in this genome)
(1) Sphingosine => Sphingosine 1-phosphate. Sphingosine + ATP <=> Sphingosine 1-phosphate + ADP (R01926, EC 2.7.1.91). Catalysed by sphingosine kinase: 124329319.
(2) Sphingosine 1-phosphate => Ethanolamine phosphate. Sphingosine 1-phosphate <=> Ethanolamine phosphate + Hexadecenal (R06516, EC 4.1.2.27). Catalysed by sphinganine-1-phosphate aldolase: Sply (124311095).

## Further reactions
* N-Acylsphingosine => Glucosylceramide. UDP-glucose + N-Acylsphingosine <=> UDP + Glucosylceramide (R01497, EC 2.4.1.80). Catalysed by ceramide glucosyltransferase: GlcT (124338142).
* Dihydroceramide => Sphinganine. Dihydroceramide + H2O <=> Fatty acid + Sphinganine (R06518, EC 3.5.1.23). Catalysed by acid ceramidase: 124344579; neutral ceramidase: 124349506, 124349508.
* Sphinganine => Sphinganine 1-phosphate. ATP + Sphinganine <=> ADP + Sphinganine 1-phosphate (R02976, EC 2.7.1.91). Catalysed by sphingosine kinase: 124329319.
* Sphinganine 1-phosphate => Ethanolamine phosphate. Sphinganine 1-phosphate <=> Ethanolamine phosphate + Hexadecanal (R02464, EC 4.1.2.27). Catalysed by sphinganine-1-phosphate aldolase: Sply.
* Sphinganine 1-phosphate => Sphinganine. Sphinganine 1-phosphate + H2O <=> Sphinganine + Orthophosphate (R06520, EC 3.1.3.4). Catalysed by phospholipid phosphatase: 124314196, 124314203, 124340035, 124352558; sphingosine-1-phosphate phosphatase 1: 124340525, 124328532.
* Phytoceramide => Phytosphingosine. Phytoceramide + H2O <=> Fatty acid + Phytosphingosine (R06528, EC 3.5.1.23). Catalysed by acid ceramidase: 124344579; neutral ceramidase: 124349506, 124349508.
* Ceramide 1-phosphate => N-Acylsphingosine. Ceramide 1-phosphate + H2O <=> N-Acylsphingosine + Orthophosphate (R06522, EC 3.1.3.4). Catalysed by phospholipid phosphatase: 124314196, 124314203, 124340035, 124352558; sphingosine-1-phosphate phosphatase 1: 124340525, 124328532.
* Sphingomyelin => N-Acylsphingosine. Sphingomyelin + H2O <=> N-Acylsphingosine + Choline phosphate (R02541, EC 3.1.4.12). Catalysed by sphingomyelin phosphodiesterase: 124314434, 124314436, 124328497, 124336151, 124340496, 124314067; sphingomyelin phosphodiesterase 2: 124343691, 124313162.
* N-Acylsphingosine <=> Sphingomyelin. N-Acylsphingosine + Phosphatidylcholine <=> Sphingomyelin + 1,2-Diacyl-sn-glycerol (R08969, EC 2.7.8.27). Catalysed by sphingomyelin synthase / ceramide phosphoethanolamine synthase / phosphatidylethanolamine phospholipase C: 124348979.
* N-Acylsphingosine => Ceramide phosphoethanolamine. Phosphatidylethanolamine + N-Acylsphingosine <=> Ceramide phosphoethanolamine + 1,2-Diacyl-sn-glycerol (R13541, EC 2.7.8.48). Catalysed by sphingomyelin synthase / ceramide phosphoethanolamine synthase / phosphatidylethanolamine phospholipase C: 124348979.
* Sphingosine => N-Acylsphingosine. Acyl-CoA + Sphingosine <=> CoA + N-Acylsphingosine (R01496, EC 2.3.1.291). Catalysed by sphingoid base N-palmitoyltransferase: 124343275, 124328452, 124325367.
* Glucosylceramide => N-Acylsphingosine. Glucosylceramide + H2O <=> D-Glucose + N-Acylsphingosine (R01498, EC 3.2.1.45). Catalysed by glucosylceramidase: 124338678, 124338679.
* Lactosylceramide => Glucosylceramide. Lactosylceramide + H2O <=> Glucosylceramide + D-Galactose (R03355, EC 3.2.1.23). Catalysed by beta-galactosidase: 124333520.
* Gangliotriaosylceramide-II3 sulfate => Lactosylceramide sulfate. Gangliotriaosylceramide-II3 sulfate + H2O <=> Lactosylceramide sulfate + N-Acetyl-D-galactosamine (R12963, EC 3.2.1.52). Catalysed by hexosaminidase: 124315892, 124316204, 124326236, Hexo1 (124311811), 124343196.
* Sphingosine 1-phosphate => Sphingosine. Sphingosine 1-phosphate + H2O <=> Sphingosine + Orthophosphate (R06521, EC 3.1.3.4). Catalysed by phospholipid phosphatase: 124314196, 124314203, 124340035, 124352558; sphingosine-1-phosphate phosphatase 1: 124340525, 124328532.
* Globoside => alpha-D-Galactosyl-(1->4)-beta-D-galactosyl-(1->4)-beta-D-glucosyl-(1<->1)-ceramide. alpha-D-Galactosyl-(1->4)-beta-D-galactosyl-(1->4)-beta-D-glucosyl-(1<->1)-ceramide + N-Acetyl-D-galactosamine <=> Globoside + H2O (R04184, EC 3.2.1.52). Catalysed by hexosaminidase: 124315892, 124316204, 124326236, Hexo1, 124343196.
* D-Galactosyl-N-acetyl-D-galactosaminyl-(N-acetylneuraminyl)-D-galactosyl-D-glucosylceramide => N-Acetyl-D-galactosaminyl-(N-acetylneuraminyl)-D-galactosyl-D-glucosylceramide. D-Galactosyl-N-acetyl-D-galactosaminyl-(N-acetylneuraminyl)-D-galactosyl-D-glucosylceramide + H2O <=> N-Acetyl-D-galactosaminyl-(N-acetylneuraminyl)-D-galactosyl-D-glucosylceramide + D-Galactose (R04633, EC 3.2.1.23). Catalysed by beta-galactosidase: 124333520.
* N-Acetyl-D-galactosaminyl-(N-acetylneuraminyl)-D-galactosyl-D-glucosylceramide => GM3. N-Acetyl-D-galactosaminyl-(N-acetylneuraminyl)-D-galactosyl-D-glucosylceramide + H2O <=> GM3 + N-Acetyl-D-galactosamine (R04586, EC 3.2.1.52). Catalysed by hexosaminidase: 124315892, 124316204, 124326236, Hexo1, 124343196.
* GA1 => GA2. GA1 + H2O <=> GA2 + D-Galactose (R05112, EC 3.2.1.23). Catalysed by beta-galactosidase: 124333520.
* GA2 => Lactosylceramide. GA2 + H2O <=> Lactosylceramide + N-Acetyl-D-galactosamine (R03492, EC 3.2.1.52). Catalysed by hexosaminidase: 124315892, 124316204, 124326236, Hexo1, 124343196.
* D-Glucosylsphingosine => Sphingosine. D-Glucosylsphingosine + H2O <=> D-Glucose + Sphingosine (R13178, EC 3.2.1.45). Catalysed by glucosylceramidase: 124338678, 124338679.

## Other genes on the map
* 124326566: uncharacterized protein LOC124326566 [K12383]
* 124326568: ganglioside GM2 activator-like [K12383]
* 124326571: ganglioside GM2 activator-like [K12383]
* 124336873: ganglioside GM2 activator-like isoform X1 [K12383]
* 124336885: ganglioside GM2 activator-like [K12383]
* Sap-r (124336073): prosaposin-like [K12382]

## Modules complete in this genome
* Sphingosine biosynthesis (M00099)
* Sphingosine degradation (M00100)
* Ceramide biosynthesis (M00094)
